# Basal transcription factors - Oxyplasma meridianum
KEGG pathway omr03022
Organism: Oxyplasma meridianum (Prokaryotes > Archaea > Thermoplasmatota > Oxyplasma)
Derived from the reference map by orthology, which does not show that the pathway is active here.
Only part of this genome's gene assignments is listed here.
Class: Genetic Information Processing > Transcription

[Genes]
OXIME_001362: TATA-box-binding protein [K03120]
OXIME_000560: transcription initiation factor IIB [K03124]
